Organism: Porphyromonas levii. Proteins placed by automatic annotation (unreviewed entries).

Member: 6-carboxytetrahydropterin synthase (EC 4.1.2.50). Genes: E4P47_02895 (A0A4Y8WQH1)
  7,8-dihydroneopterin 3'-triphosphate + H2O = 6-carboxy-5,6,7,8-tetrahydropterin + triphosphate + acetaldehyde + 2 H(+) [RHEA:27966]
Member: 7-carboxy-7-deazaguanine synthase (EC 4.3.99.3). Genes: queE (E4P47_02890, A0A4Y8WSD1)
  6-carboxy-5,6,7,8-tetrahydropterin + H(+) = 7-carboxy-7-carbaguanine + NH4(+) [RHEA:27974]
Member: 7-cyano-7-deazaguanine synthase (EC 6.3.4.20). Genes: queC (E4P47_02900, A0A4Y8WQW3)
  7-carboxy-7-carbaguanine + NH4(+) + 2 ATP = 7-cyano-7-carbaguanine + 2 AMP + 2 diphosphate + 2 H(+) [RHEA:27982]

Pathway: 7-cyano-7-deazaguanine biosynthesis (purine metabolism) in Porphyromonas levii.
